# Histidine metabolism - Owariibacterium komagatae
KEGG pathway oko00340
Organism: Owariibacterium komagatae (Prokaryotes > Bacteria > Clostridia > Owariibacterium)
Projected from a reference pathway through KEGG orthologs, so not all of it need apply to this organism.
Only part of this genome's gene assignments is listed here.
Class: Metabolism > Amino acid metabolism

[Histidine biosynthesis, PRPP => histidine (module M00026, complete in this genome)]
Step 1: 5-Phospho-alpha-D-ribose 1-diphosphate <=> 1-(5-Phospho-D-ribosyl)-ATP. 1-(5-Phospho-D-ribosyl)-ATP + Diphosphate <=> ATP + 5-Phospho-alpha-D-ribose 1-diphosphate (R01071, EC 2.4.2.17). Catalysed by ATP phosphoribosyltransferase: hisG (Ruko_32230); ATP phosphoribosyltransferase regulatory subunit: Ruko_32220.
Step 2: 1-(5-Phospho-D-ribosyl)-ATP => Phosphoribosyl-AMP. 1-(5-Phospho-D-ribosyl)-ATP + H2O <=> Phosphoribosyl-AMP + Diphosphate (R04035, EC 3.6.1.31). Catalysed by phosphoribosyl-AMP cyclohydrolase / phosphoribosyl-ATP pyrophosphohydrolase: hisIE (Ruko_32300).
Step 3: Phosphoribosyl-AMP => 5-(5-Phospho-D-ribosylaminoformimino)-1-(5-phosphoribosyl)-imidazole-4-carboxamide. Phosphoribosyl-AMP + H2O <=> 5-(5-Phospho-D-ribosylaminoformimino)-1-(5-phosphoribosyl)-imidazole-4-carboxamide (R04037, EC 3.5.4.19). Catalysed by phosphoribosyl-AMP cyclohydrolase / phosphoribosyl-ATP pyrophosphohydrolase: hisIE.
Step 4: 5-(5-Phospho-D-ribosylaminoformimino)-1-(5-phosphoribosyl)-imidazole-4-carboxamide <=> N-(5'-Phospho-D-1'-ribulosylformimino)-5-amino-1-(5''-phospho-D-ribosyl)-4-imidazolecarboxamide (R04640, EC 5.3.1.16). Catalysed by phosphoribosylformimino-5-aminoimidazole carboxamide ribotide isomerase: hisA (Ruko_32280).
Step 5: N-(5'-Phospho-D-1'-ribulosylformimino)-5-amino-1-(5''-phospho-D-ribosyl)-4-imidazolecarboxamide => D-erythro-1-(Imidazol-4-yl)glycerol 3-phosphate. N-(5'-Phospho-D-1'-ribulosylformimino)-5-amino-1-(5''-phospho-D-ribosyl)-4-imidazolecarboxamide + L-Glutamine <=> D-erythro-1-(Imidazol-4-yl)glycerol 3-phosphate + 1-(5'-Phosphoribosyl)-5-amino-4-imidazolecarboxamide + L-Glutamate (R04558, EC 4.3.2.10). Catalysed by imidazole glycerol-phosphate synthase subunit HisF: wbuZ (Ruko_07710), hisF (Ruko_32290); imidazole glycerol-phosphate synthase subunit HisH: hisH_1 (Ruko_07700), hisH_2 (Ruko_32270).
Step 6: D-erythro-1-(Imidazol-4-yl)glycerol 3-phosphate => 3-(Imidazol-4-yl)-2-oxopropyl phosphate. D-erythro-1-(Imidazol-4-yl)glycerol 3-phosphate <=> 3-(Imidazol-4-yl)-2-oxopropyl phosphate + H2O (R03457, EC 4.2.1.19). Catalysed by imidazoleglycerol-phosphate dehydratase: hisB (Ruko_32260).
Step 7: 3-(Imidazol-4-yl)-2-oxopropyl phosphate <=> L-Histidinol phosphate. L-Histidinol phosphate + 2-Oxoglutarate <=> 3-(Imidazol-4-yl)-2-oxopropyl phosphate + L-Glutamate (R03243, EC 2.6.1.9). Catalysed by histidinol-phosphate aminotransferase: hisC (Ruko_32250).
Step 8: L-Histidinol phosphate => L-Histidinol. L-Histidinol phosphate + H2O <=> L-Histidinol + Orthophosphate (R03013, EC 3.1.3.15). Catalysed by histidinol-phosphatase (PHP family): Ruko_32310.
Step 9: L-Histidinol => L-Histidinal. L-Histidinol + NAD+ <=> L-Histidinal + NADH + H+ (R03012, EC 1.1.1.23). Catalysed by histidinol dehydrogenase: hisD (Ruko_32240).
Step 10: L-Histidinal => L-Histidine. L-Histidinal + H2O + NAD+ <=> L-Histidine + NADH + H+ (R01163, EC 1.1.1.23). Catalysed by histidinol dehydrogenase: hisD.

[Further reactions]
- Imidazole-4-acetaldehyde => Imidazole-4-acetate. Imidazole-4-acetaldehyde + NAD+ + H2O <=> Imidazole-4-acetate + NADH + H+ (R04065, EC 1.2.1.3). Catalysed by aldehyde dehydrogenase (NAD+): Ruko_31430.

[Modules complete in this genome]
- Histidine biosynthesis, PRPP => histidine (M00026)
